MapMan bin: RNA processing > mRNA silencing > transacting siRNA pathway > DRB4-DRB7.1 dsRNA-binding regulator complex > component DRB7
Species: Setaria viridis
Database: MapMan bin assignment (PLAZA 5.0)
Identifier: 16.9.1.4.2
Parent bin: RNA processing > mRNA silencing > transacting siRNA pathway > DRB4-DRB7.1 dsRNA-binding regulator complex

Genes assigned to this bin (1):
- LOC117863333 (endoribonuclease Dicer homolog 4)
